# Monobactam biosynthesis - Orrella dioscoreae
KEGG pathway odi00261
Organism: Orrella dioscoreae (Prokaryotes > Bacteria > Betaproteobacteria > Orrella)
The steps and any description are KEGG's general ones. This genome's genes are matched to them by orthology.
Class: Metabolism > Biosynthesis of other secondary metabolites

Monobactams are beta-lactam antibiotics containing a monocyclic beta-lactam nucleus, which is structurally different from penicillin and cephalosporin core structures with another fused ring. This diagram shows biosynthesis of nocardicin A, a naturally occurring monobactam, via the pentapeptide formed by condensation of L-4-hydroxyphenylglycine (L-pHPG), L-arginine and L-serine. Other naturally occurring monobactams are also shown but the biosynthetic pathway is not yet fully characterized. Sulfazecin and other 3-aminomonobactamic acid derivatives are derived from serine or threonine, and tabtoxinine-beta-lactam is a phytotoxin. Aztreonam, a synthetic monobactam originally isolated as SQ 26,180 from Chromobacterium violaceum, is the first clinically used monobactam.

## Reactions
* L-Aspartate => 4-Phospho-L-aspartate. ATP + L-Aspartate <=> ADP + 4-Phospho-L-aspartate (R00480, EC 2.7.2.4). Catalysed by aspartate kinase: ODI_R3052.
* Sulfate => Adenylyl sulfate. ATP + Sulfate <=> Diphosphate + Adenylyl sulfate (R00529, EC 2.7.7.4). Catalysed by sulfate adenylyltransferase subunit 1: ODI_R1543; sulfate adenylyltransferase subunit 2: ODI_R1542.
* Pyruvate + L-Aspartate 4-semialdehyde => (2S,4S)-4-Hydroxy-2,3,4,5-tetrahydrodipicolinate. L-Aspartate 4-semialdehyde + Pyruvate <=> (2S,4S)-4-Hydroxy-2,3,4,5-tetrahydrodipicolinate + H2O (R10147, EC 4.3.3.7). Catalysed by 4-hydroxy-tetrahydrodipicolinate synthase: ODI_R0359, ODI_R2332, ODI_R3084, ODI_R3094.
* (2S,4S)-4-Hydroxy-2,3,4,5-tetrahydrodipicolinate => 2,3,4,5-Tetrahydrodipicolinate. 2,3,4,5-Tetrahydrodipicolinate + NAD+ + H2O <=> (2S,4S)-4-Hydroxy-2,3,4,5-tetrahydrodipicolinate + NADH + H+ (R04198, EC 1.17.1.8). Catalysed by 4-hydroxy-tetrahydrodipicolinate reductase: ODI_R1118.
* (2S,4S)-4-Hydroxy-2,3,4,5-tetrahydrodipicolinate => 2,3,4,5-Tetrahydrodipicolinate. 2,3,4,5-Tetrahydrodipicolinate + NADP+ + H2O <=> (2S,4S)-4-Hydroxy-2,3,4,5-tetrahydrodipicolinate + NADPH + H+ (R04199, EC 1.17.1.8). Catalysed by 4-hydroxy-tetrahydrodipicolinate reductase: ODI_R1118.

## Other genes on the map
* ODI_R2586: aspartate-semialdehyde dehydrogenase [K00133; EC 1.2.1.11]

## Compounds on the reference map, across all species
S-Adenosyl-L-methionine; Pyruvate; L-Aspartate; Sulfate; L-Arginine; L-Serine; L-Tyrosine; L-Threonine; Adenylyl sulfate; L-Aspartate 4-semialdehyde; Isonocardicin A; 3-(4-Hydroxyphenyl)pyruvate; Nocardicin E; Nocardicin A; 4-Phospho-L-aspartate; (S)-4-Hydroxymandelate; 4-Hydroxyphenylglyoxylate; 2,3,4,5-Tetrahydrodipicolinate; N-Acetyl-L-2-amino-6-oxopimelate; L-4-Hydroxyphenylglycine; SQ 26180; Nocardicin C; Isonocardicin C; Nocardicin G; (2S,4S)-4-Hydroxy-2,3,4,5-tetrahydrodipicolinate; C20911; C20912; C20913; C20914; C20915; C20916; Tabtoxin; Tabtoxinine-beta-lactam; Isotabtoxin; Tabtoxinine-delta-lactam; N1-Acetyl-tabtoxinine-beta-lactam; Sulfazecin; MM 42842; 3alpha-Hydroxy-3-aminoacylmonobactamic acid

## Related pathways
* Alanine, aspartate and glutamate metabolism; Glycine, serine and threonine metabolism; Lysine biosynthesis; Phenylalanine, tyrosine and tryptophan biosynthesis
